Aminoacyl-tRNA biosynthesis - Alistipes communis
KEGG pathway acou00970
Organism: Alistipes communis (Prokaryotes > Bacteria > Bacteroidota > Alistipes)
The steps and any description are KEGG's general ones. This genome's genes are matched to them by orthology.
Class: Genetic Information Processing > Translation

[Reactions]
L-Tyrosine => L-Tyrosyl-tRNA(Tyr). ATP + L-Tyrosine + tRNA(Tyr) <=> AMP + Diphosphate + L-Tyrosyl-tRNA(Tyr) (R02918, EC 6.1.1.1). Catalysed by tyrosyl-tRNA synthetase: tyrS (A5CBH24_15210).
L-Alanine => L-Alanyl-tRNA. ATP + L-Alanine + tRNA(Ala) <=> AMP + Diphosphate + L-Alanyl-tRNA (R03038, EC 6.1.1.7). Catalysed by alanyl-tRNA synthetase: alaS (A5CBH24_22000).
L-Arginine => L-Arginyl-tRNA(Arg). ATP + L-Arginine + tRNA(Arg) <=> AMP + Diphosphate + L-Arginyl-tRNA(Arg) (R03646, EC 6.1.1.19). Catalysed by arginyl-tRNA synthetase: argS (A5CBH24_24950).
L-Asparagine => L-Asparaginyl-tRNA(Asn). ATP + L-Asparagine + tRNA(Asn) <=> AMP + Diphosphate + L-Asparaginyl-tRNA(Asn) (R03648, EC 6.1.1.22). Catalysed by asparaginyl-tRNA synthetase: asnS (A5CBH24_05930).
L-Cysteine => L-Cysteinyl-tRNA(Cys). ATP + L-Cysteine + tRNA(Cys) <=> AMP + Diphosphate + L-Cysteinyl-tRNA(Cys) (R03650, EC 6.1.1.16). Catalysed by cysteinyl-tRNA synthetase: cysS (A5CBH24_18330).
L-Glutamine => Glutaminyl-tRNA. ATP + L-Glutamine + tRNA(Gln) <=> AMP + Diphosphate + Glutaminyl-tRNA (R03652, EC 6.1.1.18). Catalysed by glutaminyl-tRNA synthetase: glnS (A5CBH24_20080).
Glycine => Glycyl-tRNA(Gly). ATP + Glycine + tRNA(Gly) <=> AMP + Diphosphate + Glycyl-tRNA(Gly) (R03654, EC 6.1.1.14). Catalysed by glycyl-tRNA synthetase: glyQS (A5CBH24_02810).
L-Histidine => L-Histidyl-tRNA(His). ATP + L-Histidine + tRNA(His) <=> AMP + Diphosphate + L-Histidyl-tRNA(His) (R03655, EC 6.1.1.21). Catalysed by histidyl-tRNA synthetase: hisS (A5CBH24_23720).
L-Isoleucine => L-Isoleucyl-tRNA(Ile). ATP + L-Isoleucine + tRNA(Ile) <=> AMP + Diphosphate + L-Isoleucyl-tRNA(Ile) (R03656, EC 6.1.1.5). Catalysed by isoleucyl-tRNA synthetase: ileS (A5CBH24_17450).
L-Leucine => L-Leucyl-tRNA. ATP + L-Leucine + tRNA(Leu) <=> AMP + Diphosphate + L-Leucyl-tRNA (R03657, EC 6.1.1.4). Catalysed by leucyl-tRNA synthetase: leuS (A5CBH24_10410).
L-Lysine => L-Lysyl-tRNA. ATP + L-Lysine + tRNA(Lys) <=> AMP + Diphosphate + L-Lysyl-tRNA (R03658, EC 6.1.1.6). Catalysed by lysyl-tRNA synthetase, class II: lysS (A5CBH24_14130).
L-Methionine => L-Methionyl-tRNA. ATP + L-Methionine + tRNA(Met) <=> AMP + Diphosphate + L-Methionyl-tRNA (R03659, EC 6.1.1.10). Catalysed by methionyl-tRNA synthetase: metG (A5CBH24_11130).
L-Methionyl-tRNA + 10-Formyltetrahydrofolate <=> Tetrahydrofolate + N-Formylmethionyl-tRNA (R03940, EC 2.1.2.9). Catalysed by methionyl-tRNA formyltransferase: A5CBH24_18830, fmt (A5CBH24_24350).
L-Phenylalanine => L-Phenylalanyl-tRNA(Phe). ATP + L-Phenylalanine + tRNA(Phe) <=> AMP + Diphosphate + L-Phenylalanyl-tRNA(Phe) (R03660, EC 6.1.1.20). Catalysed by phenylalanyl-tRNA synthetase alpha chain: pheS (A5CBH24_11200); phenylalanyl-tRNA synthetase beta chain: pheT (A5CBH24_23990).
L-Proline => L-Prolyl-tRNA(Pro). ATP + L-Proline + tRNA(Pro) <=> AMP + Diphosphate + L-Prolyl-tRNA(Pro) (R03661, EC 6.1.1.15). Catalysed by prolyl-tRNA synthetase: proS (A5CBH24_14380).
L-Serine => L-Seryl-tRNA(Ser). ATP + L-Serine + tRNA(Ser) <=> AMP + Diphosphate + L-Seryl-tRNA(Ser) (R03662, EC 6.1.1.11). Catalysed by seryl-tRNA synthetase: A5CBH24_00210.
L-Threonine => L-Threonyl-tRNA(Thr). ATP + L-Threonine + tRNA(Thr) <=> AMP + Diphosphate + L-Threonyl-tRNA(Thr) (R03663, EC 6.1.1.3). Catalysed by threonyl-tRNA synthetase: thrS (A5CBH24_15310).
L-Tryptophan => L-Tryptophanyl-tRNA(Trp). ATP + L-Tryptophan + tRNA(Trp) <=> AMP + Diphosphate + L-Tryptophanyl-tRNA(Trp) (R03664, EC 6.1.1.2). Catalysed by tryptophanyl-tRNA synthetase: A5CBH24_01570.
L-Valine => L-Valyl-tRNA(Val). ATP + L-Valine + tRNA(Val) <=> AMP + Diphosphate + L-Valyl-tRNA(Val) (R03665, EC 6.1.1.9). Catalysed by valyl-tRNA synthetase: valS (A5CBH24_01620).
L-Aspartate => L-Aspartyl-tRNA(Asp). tRNA(Asp) + L-Aspartate + ATP <=> L-Aspartyl-tRNA(Asp) + Diphosphate + AMP (R05577, EC 6.1.1.12). Catalysed by aspartyl-tRNA synthetase: aspS (A5CBH24_17270).
L-Glutamate => L-Glutamyl-tRNA(Glu). tRNA(Glu) + L-Glutamate + ATP <=> L-Glutamyl-tRNA(Glu) + Diphosphate + AMP (R05578, EC 6.1.1.17). Catalysed by glutamyl-tRNA synthetase: gltX (A5CBH24_19970).
L-Serine => L-Seryl-tRNA(Sec). ATP + L-Serine + tRNA(Sec) <=> AMP + Diphosphate + L-Seryl-tRNA(Sec) (R08218, EC 6.1.1.11). Catalysed by seryl-tRNA synthetase: A5CBH24_00210.

[Other genes on the map]
A5CBH24_t00210: tRNA-Ala [K14218]
A5CBH24_t00170: tRNA-Ala [K14218]
A5CBH24_t00370: tRNA-Arg [K14219]
A5CBH24_t00520: tRNA-Arg [K14219]
A5CBH24_t00320: tRNA-Arg [K14219]
A5CBH24_t00020: tRNA-Arg [K14219]
A5CBH24_t00040: tRNA-Asn [K14220]
A5CBH24_t00490: tRNA-Asp [K14221]
A5CBH24_t00500: tRNA-Asp [K14221]
A5CBH24_t00220: tRNA-Cys [K14222]
A5CBH24_t00010: tRNA-Gln [K14223]
A5CBH24_t00420: tRNA-Gln [K14223]
A5CBH24_t00260: tRNA-Glu [K14224]
A5CBH24_t00360: tRNA-Glu [K14224]
A5CBH24_t00510: tRNA-Gly [K14225]
A5CBH24_t00200: tRNA-Gly [K14225]
A5CBH24_t00450: tRNA-Gly [K14225]
A5CBH24_t00120: tRNA-Gly [K14225]
A5CBH24_t00340: tRNA-His [K14226]
A5CBH24_t00180: tRNA-Ile [K14227]
A5CBH24_t00240: tRNA-Leu [K14228]
A5CBH24_t00190: tRNA-Leu [K14228]
A5CBH24_t00100: tRNA-Leu [K14228]
A5CBH24_t00250: tRNA-Leu [K14228]
A5CBH24_t00460: tRNA-Leu [K14228]
A5CBH24_t00400: tRNA-Lys [K14229]
A5CBH24_t00470: tRNA-Lys [K14229]
A5CBH24_t00330: tRNA-Met [K14230]
A5CBH24_t00150: tRNA-Met [K14230]
A5CBH24_t00480: tRNA-Met [K14230]
A5CBH24_t00080: tRNA-Phe [K14231]
A5CBH24_t00090: tRNA-Phe [K14231]
A5CBH24_t00350: tRNA-Pro [K14232]
A5CBH24_t00440: tRNA-Pro [K14232]
A5CBH24_t00430: tRNA-Pro [K14232]
A5CBH24_t00290: tRNA-Ser [K14233]
A5CBH24_t00310: tRNA-Ser [K14233]
A5CBH24_t00280: tRNA-Ser [K14233]
A5CBH24_t00410: tRNA-Ser [K14233]
A5CBH24_t00230: tRNA-Thr [K14234]
A5CBH24_t00300: tRNA-Thr [K14234]
A5CBH24_t00140: tRNA-Thr [K14234]
A5CBH24_t00110: tRNA-Trp [K14235]
A5CBH24_t00130: tRNA-Tyr [K14236]
A5CBH24_t00060: tRNA-Val [K14237]
A5CBH24_t00050: tRNA-Val [K14237]
A5CBH24_t00070: tRNA-Val [K14237]
